Glycogen degradation in Candidatus Pantoea soli

Class: Glycan degradation. Proteins placed by automatic annotation (unreviewed entries).

Other members. Genes: glgX (D8B20_01185, A0A518X8S4)
